One subsystem of EMBL GEMs Thioflavicoccus mobilis 8321, a genome-scale metabolic model of Thioflavicoccus mobilis 8321: 12 reactions and 16 genes.
The model file names no subsystems; reactions are grouped by the subsystem or pathway that their identifiers have in BiGG, VMH, KEGG or MetaCyc, so a group may be only a fragment of its pathway.

1. Oxoglutarate dehydrogenase (dihydrolipoamide S-succinyltransferase), EC 2.3.1.61
   CoA + S Succinyldihydrolipoamide -> Succinyl-CoA + Dihydrolipoamide  (cytosol)
   Genes: WP_015279667.1

2. Succinyl-CoA synthetase (ADP-forming), EC 6.2.1.5
   ATP + CoA + Succinate <-> ADP + Phosphate + Succinyl-CoA  (cytosol)
   Genes: WP_015279263.1 and WP_015279264.1

3. Fumarase, EC 4.2.1.2
   Fumarate + H2O <-> L-Malate  (cytosol)
   Genes: WP_015280177.1 or WP_015281667.1

4. Malate dehydrogenase, EC 1.1.1.37
   L-Malate + NAD+ <-> H+ + NADH + Oxaloacetate  (cytosol)
   Genes: WP_015279261.1 or WP_083884678.1

5. Citrate synthase, EC 2.3.3.3
   Acetyl-CoA + H2O + Oxaloacetate -> Citrate + CoA + H+  (cytosol)
   Genes: WP_015279106.1

6. ATP-Citrate lyase, EC 4.1.3.6
   ATP + Citrate + CoA -> Acetyl-CoA + ADP + Oxaloacetate + Phosphate  (cytosol)
   Genes: WP_015279258.1 and WP_041603910.1

7. Aconitase, EC 4.2.1.3
   Citrate <-> Isocitrate  (cytosol)
   Genes: WP_015279265.1 or WP_015280401.1

8. Aconitase (half-reaction B, Isocitrate hydro-lyase), EC 4.2.1.3
   Cis-Aconitate + H2O <-> Isocitrate  (cytosol)
   Genes: WP_015279265.1 or WP_015280401.1

9. Isocitrate dehydrogenase (NADP), EC 1.1.1.42
   Isocitrate + NADP+ <-> 2-Oxoglutarate + CO2 + NADPH  (cytosol)
   Genes: WP_015279266.1

10. 2-Oxogluterate dehydrogenase, EC 2.3.1.61
   2-Oxoglutarate + CoA + NAD+ -> CO2 + NADH + Succinyl-CoA  (cytosol)
   Genes: WP_015279666.1 and WP_015279667.1 and WP_015280034.1

11. 2 oxoglutarate decarboxylase, EC 4.1.1.71
   2-Oxoglutarate + H+ -> CO2 + Succinic semialdehyde  (cytosol)
   Genes: WP_015282112.1

12. Aconitase (half-reaction A, Citrate hydro-lyase), EC 4.2.1.3
   Citrate <-> Cis-Aconitate + H2O  (cytosol)
   Genes: WP_015279265.1 or WP_015280401.1

Genes: WP_015279258.1, WP_041603910.1, WP_015279265.1, WP_015280401.1, WP_015279667.1, WP_015279666.1, WP_015280034.1, WP_015279106.1, WP_015280177.1, WP_015281667.1, WP_015279266.1, WP_015279261.1, WP_083884678.1, WP_015282112.1, WP_015279263.1, WP_015279264.1

Subsystem: Citric Acid Cycle